L-leucine biosynthesis in Lentzea flaviverrucosa

Class: Amino-acid biosynthesis. Proteins placed by automatic annotation (unreviewed entries).

Sub-pathway: L-leucine from 3-methyl-2-oxobutanoate
Step 1 of 4: 2-isopropylmalate synthase (EC 2.3.3.13). Genes: leuA (SAMN05216195_11374, A0A1H9X0Z5)
  3-methyl-2-oxobutanoate + acetyl-CoA + H2O = (2S)-2-isopropylmalate + CoA + H(+) [RHEA:21524]
Step 2 of 4: 3-isopropylmalate dehydratase (EC 4.2.1.33). Genes: leuC (SAMN05216195_106125, A0A1H9R407), leuD (SAMN05216195_106124, A0A1H9R5U6)
  (2R,3S)-3-isopropylmalate = (2S)-2-isopropylmalate [RHEA:32287]
Step 3 of 4: 3-isopropylmalate dehydrogenase (EC 1.1.1.85). Genes: leuB (SAMN05216195_106138, A0A1H9R753)
  (2R,3S)-3-isopropylmalate + NAD(+) = 4-methyl-2-oxopentanoate + CO2 + NADH [RHEA:32271]
Step 4 of 4: branched-chain-amino-acid transaminase (EC 2.6.1.42). Genes: SAMN05216195_102608 (A0A1H9GMG1)
  L-leucine + 2-oxoglutarate = 4-methyl-2-oxopentanoate + L-glutamate [RHEA:18321]
  L-valine + 2-oxoglutarate = 3-methyl-2-oxobutanoate + L-glutamate [RHEA:24813]
  L-isoleucine + 2-oxoglutarate = (S)-3-methyl-2-oxopentanoate + L-glutamate [RHEA:24801]
Step 4 of 4: branched-chain-amino-acid transaminase (EC 2.6.1.42). Genes: SAMN05216195_115272 (A0A1H9XLW9)
  L-isoleucine + 2-oxoglutarate = (S)-3-methyl-2-oxopentanoate + L-glutamate [RHEA:24801]
  L-valine + 2-oxoglutarate = 3-methyl-2-oxobutanoate + L-glutamate [RHEA:24813]
  L-leucine + 2-oxoglutarate = 4-methyl-2-oxopentanoate + L-glutamate [RHEA:18321]
